Menaquinone biosynthesis in Operophtera brumata

Class: Quinol/quinone metabolism. Proteins placed by automatic annotation (unreviewed entries).

Other members. Genes: OBRU01_06424 (A0A0L7LKG2)
